# Thiamine metabolism - Veillonella orientalis
KEGG pathway vor00730
Organism: Veillonella orientalis (Prokaryotes > Bacteria > other Bacillota > Veillonella)
Genes are placed on KEGG's reference pathway by orthology. The organism may not use every step.
Class: Metabolism > Metabolism of cofactors and vitamins

Thiamine salvage pathway, HMP/HET => TMP (module M00899, partly present)
1. 5-(2-Hydroxyethyl)-4-methylthiazole => 4-Methyl-5-(2-phosphooxyethyl)thiazole. ATP + 5-(2-Hydroxyethyl)-4-methylthiazole <=> ADP + 4-Methyl-5-(2-phosphooxyethyl)thiazole (R04448, EC 2.7.1.50). Catalysed by hydroxyethylthiazole kinase: VEIS_02980.
2. New starting compound: 4-Amino-5-hydroxymethyl-2-methylpyrimidine => 4-Amino-2-methyl-5-(phosphooxymethyl)pyrimidine. ATP + 4-Amino-5-hydroxymethyl-2-methylpyrimidine <=> ADP + 4-Amino-2-methyl-5-(phosphooxymethyl)pyrimidine (R03471, EC 2.7.1.49). Catalysed by hydroxymethylpyrimidine/phosphomethylpyrimidine kinase: thiD (VEIS_02970).
3. 4-Amino-2-methyl-5-(phosphooxymethyl)pyrimidine => 4-Amino-5-hydroxymethyl-2-methylpyrimidine diphosphate. ATP + 4-Amino-2-methyl-5-(phosphooxymethyl)pyrimidine <=> ADP + 4-Amino-5-hydroxymethyl-2-methylpyrimidine diphosphate (R04509, EC 2.7.4.7). Catalysed by hydroxymethylpyrimidine/phosphomethylpyrimidine kinase: thiD.
4. 4-Amino-5-hydroxymethyl-2-methylpyrimidine diphosphate + 4-Methyl-5-(2-phosphooxyethyl)thiazole => Thiamin monophosphate. Reaction R03223. No gene is listed for this step.

Further reactions
L-Tyrosine => Iminoglycine. L-Tyrosine + S-Adenosyl-L-methionine + Reduced acceptor <=> Iminoglycine + 4-Cresol + 5'-Deoxyadenosine + L-Methionine + Acceptor (R10246, EC 4.1.99.19). Catalysed by 2-iminoacetate synthase: thiH (VEIS_09710).
Thiamin monophosphate => Thiamin diphosphate. ATP + Thiamin monophosphate <=> ADP + Thiamin diphosphate (R00617, EC 2.7.4.16). Catalysed by thiamine-monophosphate kinase: thiL (VEIS_07900).
Thiamin monophosphate => Thiamine. Thiamin monophosphate + H2O <=> Thiamine + Orthophosphate (R02135, EC 3.1.3.100). Catalysed by ribosome biogenesis GTPase / thiamine phosphate phosphatase: rsgA (VEIS_06030).
Thiamin diphosphate => Thiamin monophosphate. Thiamin diphosphate + H2O <=> Thiamin monophosphate + Orthophosphate (R00615, EC 3.6.1.-). Catalysed by ribosome biogenesis GTPase / thiamine phosphate phosphatase: rsgA.
Thiamin diphosphate => Thiamin triphosphate. Thiamin diphosphate + ADP <=> Thiamin triphosphate + AMP (R11319, EC 2.7.4.3). Catalysed by adenylate kinase: VEIS_14540.
D-Glyceraldehyde 3-phosphate + Pyruvate => 1-Deoxy-D-xylulose 5-phosphate. Pyruvate + D-Glyceraldehyde 3-phosphate <=> 1-Deoxy-D-xylulose 5-phosphate + CO2 (R05636, EC 2.2.1.7). Catalysed by 1-deoxy-D-xylulose-5-phosphate synthase: dxs (VEIS_03210).
